Organism: Sequoiadendron giganteum
Source: MapMan bin assignment (PLAZA 5.0)

Genes assigned to this bin (9):
SEGI_31590, SEGI_41575, SEGI_28140, SEGI_15481, SEGI_18456, SEGI_28547, SEGI_29516, SEGI_20236, SEGI_14194

MapMan bin: Protein modification > phosphorylation > protein serine/threonine phosphatase superfamily > PPM/PP2C Mn/Mg-dependent phosphatase families > clade A phosphatase
Identifier: 18.4.25.2.1
Parent bin: Protein modification > phosphorylation > protein serine/threonine phosphatase superfamily > PPM/PP2C Mn/Mg-dependent phosphatase families
